Clusters of the STRING functional association network
Organism: Roseburia faecis

Immunoglobulin E-set, and Carbohydrate phosphorylase: glgX_1, malQ_1, CUM83240.1, malP_1, nplT_1
Mixed, incl. RNA polymerase, and Nucleotide excision repair: mec, glpK, rpoZ, alaS, CUM84576.1, CUM86142.1, CUM86779.1, CUM87051.1, CUM87231.1, degQ, CUM90617.1, mucD, rpoA, rpoC, rpoB, CUN09694.1, sigA_2, CUN19453.1, CUN20577.1, CUN20764.1
Mixed, incl. Domain of unknown function (DUF3459), and Alpha-glucosidase, N-terminal: cycA, malL_1, yicI_1, malL_2, sacA, iolC_2
RNA polymerase, and Nucleotide excision repair: rpoZ, CUM86142.1, CUM86779.1, CUM87051.1, rpoA, rpoC, rpoB, sigA_2, CUN19453.1, CUN20577.1, CUN20764.1
Glycosyl hydrolase 94, and Fibronectin type III-like domain: bglX, CUM84432.1, CUM84451.1, celA, ybbD, CUN14119.1
Mixed, incl. Response to pH, and Ferric-uptake regulator: perR, rbr3A, CUN14306.1, CUN14322.1, yicI_2, rafA_3, CUN14380.1
RNA polymerase, and PD-(D/E)XK endonuclease-like domain superfamily: rpoZ, rpoA, rpoC, rpoB, CUN20577.1, CUN20764.1
Mixed, incl. Periplasmic binding protein, and Branched-chain amino acid transport system / permease component: ytfQ_1, ytfQ_2, rbsA_1, ytfT, yjfF, ccpA_3, CUM93642.1, rbsC_1, rbsA_2, rbsC_2, araR_3, rbsR, mcp4_5, CUN00119.1, nag3, CUN00142.1, CUN00156.1, CUN00172.1, rbsA_3, mglB_1, mglA, mglC, CUN05844.1, yehU_3, CUN05874.1, mglB_2, CUN05907.1, mglB_3
Periplasmic binding protein, and Branched-chain amino acid transport system / permease component: ytfQ_1, ytfQ_2, rbsA_1, ytfT, yjfF, ccpA_3, CUM93642.1, rbsC_1, rbsA_2, rbsC_2, araR_3, CUN00142.1, CUN00172.1, rbsA_3, mglB_1, mglA, mglC, CUN05844.1, yehU_3, CUN05874.1, mglB_2, CUN05907.1, mglB_3
Branched-chain amino acid transport system / permease component, and Periplasmic binding protein: ytfQ_1, ytfQ_2, rbsA_1, ytfT, yjfF, ccpA_3, CUM93642.1, rbsC_1, rbsA_2, rbsC_2, araR_3, CUN00142.1, CUN00172.1, rbsA_3, mglB_3
Periplasmic binding protein, and Branched-chain amino acid transport system / permease component: ytfQ_1, ytfQ_2, rbsA_1, ytfT, yjfF, ccpA_3, CUN00142.1, CUN00172.1, rbsA_3, mglB_3
Periplasmic binding protein, and Branched-chain amino acid transport system / permease component: ccpA_3, CUN00142.1, CUN00172.1, rbsA_3, mglB_3
ABC transporter, permease, and Periplasmic binding protein: ytfQ_1, ytfQ_2, rbsA_1, ytfT, yjfF
ABC transporter, permease, and Arabinose metabolism transcriptional repressor, ligand-binding domain: CUM93642.1, rbsC_1, rbsA_2, rbsC_2, araR_3
Mixed, incl. Periplasmic binding protein, and Cache domain: mglB_1, mglA, mglC, CUN05844.1, yehU_3, CUN05874.1, mglB_2
Periplasmic binding protein domain, and Glycosyl hydrolase family 3 N terminal domain: rbsR, mcp4_5, CUN00119.1, nag3, CUN00156.1
MetI-like superfamily, and Bacterial extracellular solute-binding protein: yehU_1, CUM72055.1, ugpA_1, ycjP_1, lipO_1, yehU_2, CUM72302.1, tetD, CUM72405.1, ugpA_2, ycjP_2, rafA_1, CUM72630.1, ycjO_1, ycjP_3, CUM73785.1, ycjO_2, ycjP_4, ccpA_1, cycB_1, CUM84481.1, ugpA_3, malG_1, glcA, CUM84536.1, mcp4_2, adrA_2, ugpC, cheY_2, lacE_1, CUM94417.1, cycB_2, malF_1, malG_2, ycjP_6, ugpA_5, lipO_2, CUN06833.1, ypdA, CUN06973.1, CUN14145.1, ugpA_6, malG_3, malG_4, malF_2, malE_1, ycjP_7, ycjO_4, lacE_2, ycjO_5, ycjP_8, lipO_3, malE_2, ugpA_7, ycjP_9
MetI-like superfamily, and Bacterial extracellular solute-binding protein: ugpA_1, ycjP_1, lipO_1, tetD, CUM72405.1, ugpA_2, ycjP_2, rafA_1, CUM72630.1, ycjO_1, ycjP_3, CUM73785.1, ycjO_2, ycjP_4, ccpA_1, cycB_1, CUM84481.1, ugpA_3, malG_1, glcA, CUM84536.1, mcp4_2, adrA_2, ugpC, cheY_2, lacE_1, CUM94417.1, cycB_2, malF_1, malG_2, CUN14145.1, ugpA_6, malG_3, malG_4, malF_2, malE_1, ycjP_7, ycjO_4, lacE_2, ycjO_5, ycjP_8, lipO_3, malE_2, ugpA_7, ycjP_9
MetI-like superfamily, and Bacterial extracellular solute-binding protein: ugpA_1, ycjP_1, lipO_1, tetD, CUM72405.1, ugpA_2, ycjP_2, rafA_1, CUM72630.1, ycjO_1, ycjP_3, CUM73785.1, ycjO_2, ycjP_4, ccpA_1, cycB_1, ugpC, cycB_2, malF_1, malG_2, CUN14145.1, ugpA_6, malG_3, malG_4, malF_2, malE_1, ycjP_7, ycjO_4, lacE_2, ycjO_5, ycjP_8, lipO_3, malE_2, ugpA_7, ycjP_9
MetI-like superfamily, and Bacterial extracellular solute-binding protein: ugpA_1, ycjP_1, lipO_1, CUM72630.1, ycjO_1, ycjP_3, cycB_1, ugpC, cycB_2, malF_1, malG_2, CUN14145.1, ugpA_6, malG_3, malG_4, malF_2, malE_1, ycjP_7, ycjO_4, lacE_2, ycjO_5, ycjP_8, lipO_3, malE_2, ugpA_7, ycjP_9
Carbohydrate transmembrane transporter activity, and Bacterial extracellular solute-binding protein: CUM72630.1, ycjO_1, ycjP_3, cycB_1, ugpC, cycB_2, malF_1, malG_2, CUN14145.1, ugpA_6, malG_3, malG_4, malF_2, malE_1, malE_2, ugpA_7, ycjP_9
Bacterial extracellular solute-binding protein, and ABC-type maltose transporter activity: CUM72630.1, ycjO_1, ycjP_3, malE_2, ugpA_7, ycjP_9
ATP-binding cassette (ABC) transporter complex, substrate-binding subunit-containing, and ABC-type maltose transporter activity: cycB_1, ugpC, cycB_2, malF_1, malG_2, malG_4, malF_2, malE_1
Sugar transport, and MetI-like superfamily: ugpA_1, ycjP_1, lipO_1, ycjO_5, ycjP_8, lipO_3
Mixed, incl. Melibiase, and AraC-like ligand binding domain: tetD, CUM72405.1, ugpA_2, ycjP_2, rafA_1
Carbohydrate binding domain, and Enzyme regulator activity: CUM84481.1, ugpA_3, malG_1, glcA, CUM84536.1
Mixed, incl. Histidine kinase, and Bacterial extracellular solute-binding protein: ycjP_6, ugpA_5, lipO_2, CUN06833.1, ypdA, CUN06973.1
Mixed, incl. Homoserine kinase activity, and Lacto-N-biose phosphorylase central domain: CUM98066.1, ugpA_4, ycjP_5, CUM98102.1, CUM98110.1, CUM98122.1, CUN17273.1, soxS_2, CUN17297.1, rhaR_4, CUN17319.1
Mixed, incl. Homoserine kinase activity, and Lacto-N-biose phosphorylase central domain: CUM98066.1, ugpA_4, ycjP_5, CUM98110.1, CUM98122.1
Mixed, incl. Homoserine kinase activity, and Lacto-N-biose phosphorylase central domain: CUN17273.1, soxS_2, CUN17297.1, rhaR_4, CUN17319.1
Mixed, incl. Threonyl/alanyl tRNA synthetase, SAD, and Zn-dependent metallo-hydrolase RNA specificity domain: alaS, CUM84576.1, CUM87231.1, CUM90617.1, CUN09694.1
Mixed, incl. Glycosidase, and Alpha-L-arabinofuranosidase C-terminus: CUM72551.1, abnA_1, abfA_1, CUM72595.1, abnA_2, manA_1, xynB_1, csxA, ganB_1, xynB_2, xylA, CUM95999.1, xynB_3, xynB_4, xynB_5, CUN06892.1, CUN06905.1, xynA, xynZ, CUN06941.1, CUN06951.1, CUN08269.1, manA_2, ganB_3, ganB_4, CUN15695.1, tesA, celE_2, CUN15757.1, CUN15767.1, CUN15781.1, malG_5, ycjO_3, CUN15820.1, cytR_1, CUN15870.1, CUN15898.1, xynB_6, abfA_2, CUN18021.1
Mixed, incl. Glycosyl hydrolases family 43, and Arabinogalactan endo-1,4-beta-galactosidase activity: CUM72551.1, abnA_1, abfA_1, CUM72595.1, abnA_2, ganB_1, xynB_2, xylA, CUM95999.1, xynB_5, CUN06892.1, CUN06905.1, xynA, xynZ, CUN06941.1, CUN06951.1, CUN08269.1, ganB_3, ganB_4, CUN15695.1, xynB_6, abfA_2, CUN18021.1
Mixed, incl. Arabinogalactan endo-1,4-beta-galactosidase activity, and Xylan catabolic process: ganB_1, xynB_2, xylA, CUM95999.1, xynB_5, CUN06892.1, CUN06905.1, xynA, xynZ, CUN06941.1, CUN06951.1, CUN08269.1, ganB_3, ganB_4, CUN15695.1, xynB_6
Polysaccharide degradation, and Xylan catabolic process: xynB_2, xylA, CUM95999.1, xynA, xynZ, CUN06941.1, CUN06951.1, xynB_6
Arabinogalactan endo-1,4-beta-galactosidase activity: ganB_1, CUN08269.1, ganB_3, ganB_4, CUN15695.1
C-terminal lipocalin-like domain, and Alpha-L-arabinofuranosidase: CUM72551.1, abnA_1, abfA_1, CUM72595.1, abnA_2
Mixed, incl. Mannoside phosphorylase, and SGNH hydrolase superfamily: manA_1, manA_2, tesA, celE_2, CUN15757.1, CUN15767.1, CUN15781.1, malG_5, ycjO_3, CUN15820.1, cytR_1, CUN15870.1, CUN15898.1
Mixed, incl. Mannoside phosphorylase, and SGNH hydrolase superfamily: celE_2, CUN15757.1, CUN15767.1, CUN15781.1, malG_5, ycjO_3, CUN15820.1
Sphingolipid metabolism, and Galactose metabolic process: lacZ_1, lacL, lacM, mro, galK, galT, mepA_12, CUN05154.1, lacZ_2, melB, rafA_2, dacB_4, CUN07123.1, galE, rafA_4, agaA, lacZ_3
